A KEGG organism pathway
Organism: Oceanicola sp. D3 (Prokaryotes > Bacteria > Alphaproteobacteria > Oceanicola)
The steps and any description are KEGG's general ones. This genome's genes are matched to them by orthology.
Only part of this genome's gene assignments is listed here.

Reaction sequence 1 (genes listed for only part of it)
1. Nitrate => Nitrite. Reaction R00791 or R00794 or R00796 or R00798.
2. Nitrite => Ammonia. Ammonia + 3 NAD+ + 2 H2O <=> Nitrite + 3 NADH + 3 H+ (R00787, EC 1.7.1.4). Catalysed by nitrite reductase [NAD(P)H] small subunit: nirD (FHY55_16495); nitrite reductase [NAD(P)H] large subunit: FHY55_16500. Alternatively: Ammonia + 3 NADP+ + 2 H2O <=> Nitrite + 3 NADPH + 3 H+ (R00789, EC 1.7.1.4). Catalysed by nitrite reductase [NAD(P)H] small subunit: nirD; nitrite reductase [NAD(P)H] large subunit: FHY55_16500.

Further reactions
- Nitrite => Nitric oxide. Nitric oxide + H2O + Ferricytochrome c <=> Nitrite + Ferrocytochrome c + H+ (R00783, EC 1.7.2.1). Catalysed by nitrite reductase (NO-forming): nirK (FHY55_16925).
- Nitrite => Nitric oxide. Nitric oxide + H2O + Oxidized azurin <=> Nitrite + Reduced azurin + H+ (R00785, EC 1.7.2.1). Catalysed by nitrite reductase (NO-forming): nirK.
- Nitric oxide => Nitrous oxide. 2 Nitric oxide + 2 Ferrocytochrome c + 2 H+ <=> Nitrous oxide + 2 Ferricytochrome c + H2O (R00294, EC 1.7.2.5). Catalysed by nitric oxide reductase subunit B: FHY55_16955.
- Ammonia => L-Glutamine. ATP + L-Glutamate + Ammonia <=> ADP + Orthophosphate + L-Glutamine (R00253, EC 6.3.1.2). Catalysed by glutamine synthetase: FHY55_06855, glnA (FHY55_11035), FHY55_12620, FHY55_15630, FHY55_15640.
- L-Glutamate <=> Ammonia. L-Glutamate + NAD+ + H2O <=> 2-Oxoglutarate + Ammonia + NADH + H+ (R00243, EC 1.4.1.3). Catalysed by glutamate dehydrogenase (NAD(P)+): FHY55_13600.
- L-Glutamate <=> Ammonia. L-Glutamate + NADP+ + H2O <=> 2-Oxoglutarate + Ammonia + NADPH + H+ (R00248, EC 1.4.1.13, 1.4.1.3). Catalysed by glutamate dehydrogenase (NAD(P)+): FHY55_13600; glutamate synthase (NADPH) large chain: gltB (FHY55_01075); glutamate synthase (NADPH) small chain: FHY55_01085.
- L-Glutamine => L-Glutamate. 2 L-Glutamate + NADP+ <=> L-Glutamine + 2-Oxoglutarate + NADPH + H+ (R00114, EC 1.4.1.13). Catalysed by glutamate synthase (NADPH) large chain: gltB; glutamate synthase (NADPH) small chain: FHY55_01085.
- CO2 => HCO3-. HCO3- + H+ <=> CO2 + H2O (R10092, EC 4.2.1.1). Catalysed by carbonic anhydrase: FHY55_03595.
- HCO3- + Cyanate => Carbamate. Cyanate + H+ + HCO3- <=> CO2 + Carbamate (R03546, EC 4.2.1.104). Catalysed by cyanate lyase: cynS (FHY55_16480).

Other genes on the map
- FHY55_16510: ABC transporter ATP-binding protein [K15578; EC 7.3.2.4]

The pathway described above: Nitrogen metabolism - Oceanicola sp. D3
KEGG pathway ocd00910
Class: Metabolism > Energy metabolism

Modules complete in this genome
- Assimilatory nitrate reduction, nitrate => ammonia (M00531)
